Organism: Apostasia shenzhenica. Proteins placed by automatic annotation (unreviewed entries).

Sub-pathway: L-serine from 3-phospho-D-glycerate
Step 1 of 3: phosphoglycerate dehydrogenase (EC 1.1.1.95). Genes: AXF42_Ash008961 (A0A2I0AT00), AXF42_Ash004533 (A0A2I0BGY8)
  (2R)-3-phosphoglycerate + NAD(+) = 3-phosphooxypyruvate + NADH + H(+) [RHEA:12641]
Step 2 of 3: phosphoserine transaminase (EC 2.6.1.52). Genes: AXF42_Ash015006 (A0A2I0B2U8)
  O-phospho-L-serine + 2-oxoglutarate = 3-phosphooxypyruvate + L-glutamate [RHEA:14329]
  4-(phosphooxy)-L-threonine + 2-oxoglutarate = (R)-3-hydroxy-2-oxo-4-phosphooxybutanoate + L-glutamate [RHEA:16573]

Pathway: L-serine biosynthesis (amino-acid biosynthesis) in Apostasia shenzhenica.
